Nitrotoluene degradation - Methanobrevibacter olleyae
KEGG pathway mol00633
Organism: Methanobrevibacter olleyae (Prokaryotes > Archaea > Methanobacteriota > Methanobrevibacter)
Derived from the reference map by orthology, which does not show that the pathway is active here.
Class: Metabolism > Xenobiotics biodegradation and metabolism

Reactions
- 2,4-Diamino-6-nitrotoluene <=> 2,4-Diamino-6-hydroxylaminotoluene (R08034, EC 1.2.7.1). Catalysed by pyruvate ferredoxin oxidoreductase alpha subunit: YLM1_0216; pyruvate ferredoxin oxidoreductase beta subunit: YLM1_0217; pyruvate ferredoxin oxidoreductase delta subunit: YLM1_0215; pyruvate ferredoxin oxidoreductase gamma subunit: YLM1_0214; anaerobic carbon-monoxide dehydrogenase iron sulfur subunit: YLM1_0218, YLM1_0219.
